GDP-L-fucose biosynthesis via de novo pathway in Salmonella enterica subsp. enterica serovar Typhimurium str. 14028S

Class: Nucleotide-sugar biosynthesis. Proteins placed by automatic annotation (unreviewed entries).

Sub-pathway: GDP-L-fucose from GDP-alpha-D-mannose
Step 2 of 2: GDP-L-fucose synthase (EC 1.1.1.271). Genes: wcaG (STM14_2603, A0A0F6B3F8)
  GDP-beta-L-fucose + NADP(+) = GDP-4-dehydro-alpha-D-rhamnose + NADPH + H(+) [RHEA:18885]
